Carbohydrate-active enzymes of one genome, by CAZy family (locus or protein name [GenBank protein]).
Glycoside Hydrolases (GH) in 13 proteins; GlycosylTransferases (GT) in 30 proteins; Carbohydrate Esterases (CE) in 4 proteins; Carbohydrate-Binding Modules (CBM) in 2 proteins

GH3
  I6I74_04310 [QQU82600.1]
GH13
  I6I74_10125 [QQU81566.1]
  I6I74_07875 [QQU81167.1]
GH25
  I6I74_10165 [QQU81574.1]
GH32
  I6I74_09710 [QQU81486.1]
GH76
  I6I74_04055 [QQU82554.1]
GH77
  I6I74_02310 (MalQ) [QQU82248.1]
GHnc
  I6I74_09285 [QQU81407.1]
  I6I74_00685 (fragment) [QQU81950.1]
  I6I74_08580 [QQU81287.1]
  I6I74_08660 [QQU81302.1]
GT2
  I6I74_11030 [QQU81728.1]
  I6I74_05880 [QQU80804.1]
  I6I74_04460 [QQU82628.1]
  I6I74_08165 [QQU81218.1]
GT2+GT2
  I6I74_02030 [QQU82199.1]
GT4
  I6I74_09715 (GlgA) [QQU81487.1]
  I6I74_02060 (fragment) [QQU82205.1]
  I6I74_02115 [QQU82212.1]
  I6I74_02120 (fragment) [QQU82213.1]
  I6I74_06570 (MshA) [QQU80923.1]
  I6I74_01475 [QQU82097.1]
  I6I74_00150 [QQU81858.1]
  I6I74_04345 [QQU82606.1]
  I6I74_06820 [QQU82918.1]
GT4+GT4
  I6I74_02070 (fragment) [QQU82207.1]
GT20
  I6I74_03460 [QQU82446.1]
GT28
  I6I74_01360 (MurG) [QQU82077.1]
GT35
  I6I74_01045 [QQU82019.1]
GT39
  I6I74_08960 [QQU81352.1]
GT51
  I6I74_06255 [QQU80865.1]
  I6I74_04835 [QQU82698.1]
GT53
  I6I74_05835 [QQU80795.1]
GT81
  I6I74_09690 [QQU81482.1]
GT85
  I6I74_05840 [QQU80796.1]
GT87
  I6I74_01455 (fragment) [QQU82094.1]
  I6I74_03810 [QQU82515.1]
  I6I74_10295 [QQU81598.1]
GT89
  I6I74_04445 [QQU82625.1]
GT119
  I6I74_01365 [QQU82078.1]
  I6I74_05480 [QQU82804.1]
CE1
  I6I74_04440 [QQU82624.1]
CE4
  I6I74_05385 [QQU82786.1]
CE14
  I6I74_09615 [QQU81469.1]
  I6I74_09365 (McA) [QQU81422.1]
CBM48+GH13
  I6I74_01165 (GlgX) [QQU82857.1]
  I6I74_10120 (GlgB) [QQU81565.1]

Name of this entry: Corynebacterium tuberculostearicum FDAARGOS_1117.